MapMan bin: Vesicle trafficking > multi-pathway trafficking regulation > vesicle tethering > RAB5-RAB7-dependent pathway > small GTPase (RAB5)
Species: Physcomitrium patens
Database: MapMan bin assignment (MapMan store resource 542)
Identifier: 22.5.2.5.1
Parent bin: Vesicle trafficking > multi-pathway trafficking regulation > vesicle tethering > RAB5-RAB7-dependent pathway

Genes assigned to this bin (5):
pp3c7_25690v3.1, pp3c6_28860v3.1, pp3c11_7740v3.1, pp3c1_7170v3.1, pp3c5_220v3.1
